Phosphatidylglycerol biosynthesis in Vibrio inusitatus NBRC 102082

Class: Phospholipid metabolism. Proteins placed by automatic annotation (unreviewed entries).

Sub-pathway: phosphatidylglycerol from CDP-diacylglycerol
Step 2 of 2: phosphatidylglycerophosphatase (EC 3.1.3.27). Genes: VIN01S_01280 (A0A4Y3HSM4)
  a 1,2-diacyl-sn-glycero-3-phospho-(1'-sn-glycero-3'-phosphate) + H2O = a 1,2-diacyl-sn-glycero-3-phospho-(1'-sn-glycerol) + phosphate [RHEA:33751]
